One subsystem of EMBL GEMs Actinomadura mexicana DSM 44485, a genome-scale metabolic model of Actinomadura mexicana DSM 44485: 14 reactions and 14 genes.
The model file names no subsystems; reactions are grouped by the subsystem or pathway that their identifiers have in BiGG, VMH, KEGG or MetaCyc, so a group may be only a fragment of its pathway.

1. 4 hydroxybenzoate NADPHoxygen oxidoreductase  3 hydroxylating, EC 1.14.13.33
   4-Hydroxybenzoate + H+ + Nicotinamide adenine dinucleotide phosphate - reduced + O2 => H2O + Nicotinamide adenine dinucleotide phosphate + 3,4-Dihydroxybenzoate  (cytosol)
   Genes: WP_089316103.1

2. Protocatechuate 3 4 dioxygenase, EC 1.13.11.3
   O2 + 3,4-Dihydroxybenzoate => 2 H+ + Cis,cis-Butadiene-1,2,4-tricarboxylate  (cytosol)
   Genes: WP_089316100.1 and WP_089316120.1

3. MUCCY kt, EC 5.5.1.2
   H+ + Cis,cis-Butadiene-1,2,4-tricarboxylate => 4-Carboxymuconolactone  (cytosol)
   Genes: WP_089316101.1

4. 4CMLCL kt, EC 4.1.1.44
   H+ + 4-Carboxymuconolactone => CO2 + 5-Oxo-4,5-dihydrofuran-2-acetate  (cytosol)
   Genes: WP_089316102.1

5. Mucolactone isomerase, EC 5.3.3.4
   Mucolactone <=> 5-Oxo-4,5-dihydrofuran-2-acetate  (cytosol)

6. 3-oxoadipate enol-lactone hydrolase, EC 3.1.1.24
   H2O + 5-Oxo-4,5-dihydrofuran-2-acetate => H+ + 3-Oxoadipate  (cytosol)
   Genes: WP_089311913.1 or WP_089316121.1

7. 3-oxoadipate CoA-transferase, EC 2.8.3.6
   Succinyl-CoA + 3-Oxoadipate => 3-Oxoadipyl-CoA + Succinate  (cytosol)
   Genes: WP_089311712.1 and WP_089311713.1

8. Benzoate 1,2-dioxygenase, EC 1.14.12.10
   H+ + Nicotinamide adenine dinucleotide - reduced + O2 + Benzoate => Nicotinamide adenine dinucleotide + Cis-1,2-Dihydroxycyclohexa-3,5-diene-1-carboxylate  (cytosol)

9. 1,2-dihydrodihydroxybenzoate dehydrogenase, EC 1.3.1.25
   Nicotinamide adenine dinucleotide + Cis-1,2-Dihydroxycyclohexa-3,5-diene-1-carboxylate => CO2 + Nicotinamide adenine dinucleotide - reduced + Catechol  (cytosol)
   Genes: WP_089312915.1

10. Catechol 1,2-dioxygenase;, EC 1.13.11.1
   O2 + Catechol => 2 H+ + Cis,cis-Muconate  (cytosol)
   Genes: WP_089310820.1

11. Muconate cycloisomerase, EC 5.5.1.1
   H+ + Cis,cis-Muconate <=> Mucolactone  (cytosol)
   Genes: WP_089309918.1

12. Dehydroshikimate dehydratase, EC 4.2.1.118
   3-Dehydroshikimate => H2O + 3,4-Dihydroxybenzoate  (cytosol)
   Genes: WP_089311675.1

13. Feruloyl coenzyme A synthetase  AMP forming, EC 6.2.1.34
   ATP + Coenzyme A + Ferulate => AMP + Diphosphate + Feruloyl-CoA  (cytosol)
   Genes: WP_089315765.1

14. Enoyl coa hydratasealdolase, EC 4.1.2.41
   H2O + Feruloyl-CoA => Acetyl-CoA + Vanillin  (cytosol)

Genes: WP_089311712.1, WP_089311713.1, WP_089316102.1, WP_089316103.1, WP_089312915.1, WP_089310820.1, WP_089311675.1, WP_089315765.1, WP_089309918.1, WP_089316101.1, WP_089311913.1, WP_089316121.1, WP_089316100.1, WP_089316120.1

Subsystem: Aromatic Compounds Degradation, B Ketoadipate pathway